Organism: Pseudomonas thivervalensis. Proteins placed by automatic annotation (unreviewed entries).

Member: phosphatidylglycerol--prolipoprotein diacylglyceryl transferase (EC 2.5.1.145). Genes: lgt (CEQ51_19035, A0A176NMH2)
  L-cysteinyl-[prolipoprotein] + a 1,2-diacyl-sn-glycero-3-phospho-(1'-sn-glycerol) = an S-1,2-diacyl-sn-glyceryl-L-cysteinyl-[prolipoprotein] + sn-glycerol 1-phosphate + H(+) [RHEA:56712]

Pathway: lipoprotein biosynthesis (diacylglyceryl transfer) (protein modification) in Pseudomonas thivervalensis.
